Toluene degradation - Hymenobacter tibetensis
KEGG pathway htb00623
Organism: Hymenobacter tibetensis (Prokaryotes > Bacteria > Bacteroidota > Hymenobacter)
The steps and any description are KEGG's general ones. This genome's genes are matched to them by orthology.
Class: Metabolism > Xenobiotics biodegradation and metabolism

[Reactions]
* 3-Chloro-2-methyldienelactone => 3-Chloro-2-methylmaleylacetate. 3-Chloro-2-methyldienelactone + H2O <=> 3-Chloro-2-methylmaleylacetate (R09220, EC 3.1.1.45). Catalysed by carboxymethylenebutenolidase: MTX78_05680, MTX78_08740, MTX78_13380.
* 2-Chloro-5-methyl-cis-dienelactone => 2-Chloro-5-methylmaleylacetate. 2-Chloro-5-methyl-cis-dienelactone + H2O <=> 2-Chloro-5-methylmaleylacetate (R09222, EC 3.1.1.45). Catalysed by carboxymethylenebutenolidase: MTX78_05680, MTX78_08740, MTX78_13380.
